# Carbohydrate metabolism > plastidial glycolysis

Organism: Micromonas commoda
Source: MapMan bin assignment (PLAZA 5.0)

Carbohydrate metabolism > plastidial glycolysis > ATP-dependent phosphofructokinase (2):
MCO12G154, MCO13G312

Carbohydrate metabolism > plastidial glycolysis > fructose-1,6-bisphosphate aldolase (1):
MCO01G536

Carbohydrate metabolism > plastidial glycolysis > enolase (1):
MCO01G025

Identifier: 3.12
Parent bin: Carbohydrate metabolism
Child terms with annotated genes: Carbohydrate metabolism > plastidial glycolysis > ATP-dependent phosphofructokinase (2); Carbohydrate metabolism > plastidial glycolysis > fructose-1,6-bisphosphate aldolase (1); Carbohydrate metabolism > plastidial glycolysis > enolase (1)
